MapMan bin: Photosynthesis > photophosphorylation > photosystem II > assembly > regulatory protein (Psb28)
Species: Chenopodium quinoa
Database: MapMan bin assignment (MapMan store resource 546)
Identifier: 1.1.1.3.9
Parent bin: Photosynthesis > photophosphorylation > photosystem II > assembly

Genes assigned to this bin (2):
- aur62025437-ra
- aur62008802-ra
